A KEGG organism pathway
Organism: Cylindrospermopsis raciborskii (Prokaryotes > Bacteria > Cyanobacteriota > Cylindrospermopsis)
Projected from a reference pathway through KEGG orthologs, so not all of it need apply to this organism.

Reactions:
  D-Ribulose 1,5-bisphosphate => 2-Phosphoglycolate + 3-Phospho-D-glycerate. D-Ribulose 1,5-bisphosphate + Oxygen <=> 3-Phospho-D-glycerate + 2-Phosphoglycolate (R03140, EC 4.1.1.39). Catalysed by ribulose-bisphosphate carboxylase large chain: L3I90_07745; ribulose-bisphosphate carboxylase small chain: L3I90_07735.
  2-Phosphoglycolate => Glycolate. 2-Phosphoglycolate + H2O <=> Glycolate + Orthophosphate (R01334, EC 3.1.3.18). Catalysed by phosphoglycolate phosphatase: L3I90_06925, L3I90_14575.
  Glycolate + Oxygen <=> Glyoxylate + Hydrogen peroxide (R00475, EC 1.1.3.15). Catalysed by glycolate dehydrogenase FAD-linked subunit: glcD (L3I90_14485); glycolate dehydrogenase FAD-binding subunit: L3I90_12505; glycolate dehydrogenase iron-sulfur subunit: L3I90_12510.
  Glycine => L-Serine. 5,10-Methylenetetrahydrofolate + Glycine + H2O <=> Tetrahydrofolate + L-Serine (R00945, EC 2.1.2.1). Catalysed by glycine hydroxymethyltransferase: L3I90_06395.
  D-Glycerate => 3-Phospho-D-glycerate. ATP + D-Glycerate <=> ADP + 3-Phospho-D-glycerate (R01514, EC 2.7.1.31). Catalysed by D-glycerate 3-kinase: L3I90_14280.
  Glycine => Ammonia. Glycine + Tetrahydrofolate + NAD+ <=> 5,10-Methylenetetrahydrofolate + Ammonia + CO2 + NADH + H+ (R01221, EC 1.4.1.27). Catalysed by glycine cleavage system P protein (glycine dehydrogenase): gcvP (L3I90_15650); dihydrolipoyl dehydrogenase: lpdA (L3I90_09710); glycine cleavage system T protein (aminomethyltransferase): gcvT (L3I90_16780); glycine cleavage system H protein: gcvH (L3I90_16785).
  Acetyl-CoA + Oxaloacetate <=> Citrate. Citrate + CoA <=> Acetyl-CoA + H2O + Oxaloacetate (R00351, EC 2.3.3.1). Catalysed by citrate synthase: L3I90_01630.
  Citrate <=> cis-Aconitate. Citrate <=> cis-Aconitate + H2O (R01325, EC 4.2.1.3). Catalysed by aconitate hydratase 2 / 2-methylisocitrate dehydratase: acnB (L3I90_07600).
  cis-Aconitate <=> Isocitrate. Isocitrate <=> cis-Aconitate + H2O (R01900, EC 4.2.1.3). Catalysed by aconitate hydratase 2 / 2-methylisocitrate dehydratase: acnB.
  Glycolate => Glyoxylate. Glycolate + Acceptor <=> Glyoxylate + Reduced acceptor (R00476, EC 1.1.99.14). Catalysed by glycolate dehydrogenase FAD-linked subunit: glcD; glycolate dehydrogenase FAD-binding subunit: L3I90_12505; glycolate dehydrogenase iron-sulfur subunit: L3I90_12510.
  L-Glutamate => L-Glutamine. ATP + L-Glutamate + Ammonia <=> ADP + Orthophosphate + L-Glutamine (R00253, EC 6.3.1.2). Catalysed by glutamine synthetase: glnA (L3I90_10705).
  L-Glutamine + 2-Oxoglutarate => L-Glutamate. 2 L-Glutamate + 2 Oxidized ferredoxin <=> L-Glutamine + 2-Oxoglutarate + 2 Reduced ferredoxin + 2 H+ (R00021, EC 1.4.7.1). Catalysed by glutamate synthase (ferredoxin): L3I90_16415.
  Acetate => Acetyl-CoA. ATP + Acetate + CoA <=> AMP + Diphosphate + Acetyl-CoA (R00235, EC 6.2.1.1). Catalysed by acetyl-CoA synthetase: acs (L3I90_10580).
  4-Hydroxy-2-oxoglutarate <=> Pyruvate + Glyoxylate (R00470, EC 4.1.3.42). Catalysed by 2-dehydro-3-deoxyphosphogluconate aldolase / (4S)-4-hydroxy-2-oxoglutarate aldolase: L3I90_09975.

The pathway described above: Glyoxylate and dicarboxylate metabolism - Cylindrospermopsis raciborskii
KEGG pathway crk00630
Class: Metabolism > Carbohydrate metabolism

Modules complete in this genome:
  Glycine cleavage system (M00621)
